Lysine biosynthesis in Haloferax volcanii DS2
Subsystem of KBase model GCF_000025685.1, a genome-scale metabolic model of Haloferax volcanii DS2. It holds 7 reactions and 3 genes.
The model file names no subsystems; reactions are grouped by the subsystem or pathway that their identifiers have in BiGG, VMH, KEGG or MetaCyc, so a group may be only a fragment of its pathway.

reaction | equation | compartment | EC | gene rule | PMID
LL-2,6-Diaminoheptanedioate 2-epimerase | LL-2,6-Diaminopimelate <=> meso-2,6-Diaminopimelate | cytosol | 5.1.1.7 | dapF [HVO_RS09970] | -
meso-2,6-diaminoheptanedioate carboxy-lyase (L-lysine-forming) | H+ + meso-2,6-Diaminopimelate => CO2 + L-Lysine | cytosol | 4.1.1.20 | lysA [HVO_RS09975] | -
UDP-N-acetylmuramoyl-L-alanyl-D-glutamate:(L)-meso-2,6-diaminoheptanedioate gamma-ligase (ADP-forming) | ATP + meso-2,6-Diaminopimelate + UDP-N-acetylmuramoyl-L-alanyl-D-glutamate => ADP + Phosphate + H+ + UDP-N-acetylmuramoyl-L-alanyl-D-gamma-glutamyl-meso-2-6-diaminopimelate | cytosol | 6.3.2.13 | - | -
UDP-N-acetylmuramoyl-L-alanyl-D-glutamyl-meso-2,6-diaminoheptanedioate:D-alanyl-D-alanine ligase(ADP-forming) | ATP + Ala-Ala + UDP-N-acetylmuramoyl-L-alanyl-D-gamma-glutamyl-meso-2-6-diaminopimelate => ADP + Phosphate + H+ + UDP-N-acetylmuramoyl-L-alanyl-D-glutamyl-6-carboxy-L-lysyl-D-alanyl- D-alanine | cytosol | 6.3.2.10, 6.3.2.15 | - | -
rxn03012 | L-2-Amino-6-oxopimelate => H2O + H+ + tetrahydrodipicolinate | cytosol | 3.5.99.- | - | -
Succinyl-CoA:2,3,4,5-tetrahydropyridine-2,6-dicarboxylate N-succinyltransferase | CoA + N-Succinyl-L-2-amino-6-oxopimelate => H2O + Succinyl-CoA + tetrahydrodipicolinate | cytosol | 2.3.1.117 | HVO_RS09980 | -
2,3,4,5-Tetrahydrodipicolinate:NADP+ oxidoreductase | NADPH + H+ + Dihydrodipicolinate => NADP + tetrahydrodipicolinate | cytosol | 1.3.1.26 | - | -